Protein translocation > nucleus > nucleocytoplasmic transport > cargo receptor activities > export karyopherin (XPO1)
Brachypodium distachyon, MapMan bin assignment (PLAZA 5.0)

Identifier: 23.5.1.2.9
Parent bin: Protein translocation > nucleus > nucleocytoplasmic transport > cargo receptor activities

Genes assigned to this bin (1):
- LOC100833436 (protein EXPORTIN 1A)
